One subsystem of Pedobacter_sp__Leaf194_SEED_model (roschlec/phdproject), a genome-scale metabolic model of Pedobacter sp. Leaf194: 9 reactions and 12 genes.
The model file names no subsystems; reactions are grouped by the subsystem or pathway that their identifiers have in BiGG, VMH, KEGG or MetaCyc, so a group may be only a fragment of its pathway.

- H2O + Glycerophosphocholine → H+ + Glycerol-3-phosphate + Choline in the cytosol_0. sn-Glycero-3-phosphocholine glycerophosphohydrolase (EC 3.1.4.2, 3.1.4.46), encoded by fig|1736297.5.peg.3736 or fig|1736297.5.peg.2532 or fig|1736297.5.peg.836 or fig|1736297.5.peg.3633 or fig|1736297.5.peg.225 or fig|1736297.5.peg.2243.
- NADP + Glycerol-3-phosphate ⇌ NADPH + H+ + Glycerone-phosphate in the cytosol_0. sn-Glycerol-3-phosphate:NADP+ 2-oxidoreductase (EC 1.1.1.94), encoded by fig|1736297.5.peg.980 or fig|1736297.5.peg.980.
- NAD + Glycerol-3-phosphate ⇌ NADH + H+ + Glycerone-phosphate in the cytosol_0. sn-Glycerol-3-phosphate:NAD+ 2-oxidoreductase (EC 1.1.1.8, 1.1.1.94), encoded by fig|1736297.5.peg.980 or fig|1736297.5.peg.980.
- FAD + H+ + Glycerol-3-phosphate ⇌ Glycerone-phosphate + FADH2 in the cytosol_0. sn-Glycerol-3-phosphate:(acceptor) 2-oxidoreductase (EC 1.1.5.3, 1.1.99.5), encoded by fig|1736297.5.peg.3566.
- Sterol + Lecithin ⇌ 2-Lysolecithin + Steryl ester in the cytosol_0. Phosphatidylcholine:sterol O-acyltransferase (EC 2.3.1.43), encoded by fig|1736297.5.peg.271.
- CTP + Phosphoethanolamine ⇌ PPi + CDPethanolamine in the cytosol_0. CTP:ethanolamine-phosphate cytidylyltransferase (EC 2.7.7.14), encoded by fig|1736297.5.peg.684.
- H2O + Glycerophosphoethanolamine → H+ + Glycerol-3-phosphate + Aminoethanol in the cytosol_0. sn-Glycero-3-phosphoethanolamine glycerophosphohydrolase (EC 3.1.4.2, 3.1.4.46), encoded by fig|1736297.5.peg.3633 or fig|1736297.5.peg.2243 or fig|1736297.5.peg.225 or fig|1736297.5.peg.836 or fig|1736297.5.peg.3736 or fig|1736297.5.peg.2532.
- Aminoethanol → NH3 + Acetaldehyde in the cytosol_0. ethanolamine ammonia lyase acetaldehyde forming (EC 4.3.1.7), encoded by fig|1736297.5.peg.3490.
- Geranylgeranyl diphosphate + sn-3-O-(Geranylgeranyl)glycerol 1-phosphate ⇌ PPi + H+ + 2,3-Bis-O-(geranylgeranyl)glycerol 1-phosphate in the cytosol_0. Geranylgeranyl diphosphate sn 3 O geranylgeranylglycerol 1 phosphate geranylgeranyltransferase (EC 2.5.1.42), encoded by fig|1736297.5.peg.726.

Genes: fig|1736297.5.peg.3490, fig|1736297.5.peg.980, fig|1736297.5.peg.3736, fig|1736297.5.peg.2532, fig|1736297.5.peg.836, fig|1736297.5.peg.3633, fig|1736297.5.peg.225, fig|1736297.5.peg.2243, fig|1736297.5.peg.271, fig|1736297.5.peg.684, fig|1736297.5.peg.3566, fig|1736297.5.peg.726

Subsystem: Glycerophospholipid metabolism